Cholesterol biosynthesis II (via 24,25-dihydrolanosterol)

Organism: Jatropha curcas
Source: Plant Reactome R-JCU-1119286; GO: obsolete cholesterol biosynthetic process via 24,25-dihydrolanosterol (GO:0033488)

Inferred computationally, by protein orthology, from the curated rice pathway; names of forms and residue numbers follow that pathway's proteins.

Parent pathway: Fatty acid and lipid metabolism

Steps, following the curated links (steps without a link are placed after those that make their inputs):

(1) 4,4-dimethyl-5alpha-cholesta-8-en-3-beta-ol+O2+NAD(P)H->4alpha-hydroxymethyl-4beta-methyl-5alpha-cholesta-8-en-3beta-ol+H2O+NAD(P)+
Equation: 4,4-dimethyl-5alpha-cholesta-8-en-3-beta-ol + O2 + NAD(P)H -> 4alpha-hydroxymethyl-4beta-methyl-5alpha-cholesta-8-en-3beta-ol + H2O + NAD(P)+
Takes place in: cytosol
Catalysed by: JcCB0091711.10, C-4 methylsterol oxidase activity (EC 1.14.18.9)
Where:
  NAD(P)H = any of NADH, NADPH
  NAD(P)+ = any of NAD+, NADP+
Leads to: step 2

(2) 4alpha-hydroxymethyl-4beta-methyl-5alpha-cholesta-8-en-3beta-ol+O2+NAD(P)H->4alpha-formyl-4beta-methyl-5alpha-cholesta-8-en-3beta-ol+H2O+NAD(P)+
Equation: 4alpha-hydroxymethyl-4beta-methyl-5alpha-cholesta-8-en-3beta-ol + O2 + NAD(P)H -> 4alpha-formyl-4beta-methyl-5alpha-cholesta-8-en-3beta-ol + H2O + NAD(P)+
Takes place in: cytosol
Catalysed by: JcCB0091711.10, C-4 methylsterol oxidase activity (EC 1.14.18.9)
Leads to: step 3

(3) 4alpha-formyl-4beta-methyl-5alpha-cholesta-8-en-3beta-ol+O2+NAD(P)H->4alpha-carboxy-4beta-methyl-5alpha-cholesta-8-en-3beta-ol+H2O+NAD(P)+
Equation: 4alpha-formyl-4beta-methyl-5alpha-cholesta-8-en-3beta-ol + O2 + NAD(P)H -> 4alpha-carboxy-4beta-methyl-5alpha-cholesta-8-en-3beta-ol + H2O + NAD(P)+
Takes place in: cytosol
Catalysed by: JcCB0091711.10, C-4 methylsterol oxidase activity (EC 1.14.18.9)

(4) 4alpha-methyl-cholesta-8-enol+O2+NAD(P)H->4alpha-hydroxymethyl-5alpha-cholesta-8-en-3beta-ol+H2O+NAD(P)+
Equation: 4alpha-methyl-cholesta-8-enol + O2 + NAD(P)H -> 4alpha-hydroxymethyl-5alpha-cholesta-8-en-3beta-ol + H2O + NAD(P)+
Takes place in: cytosol
Catalysed by: JcCB0091711.10, C-4 methylsterol oxidase activity (EC 1.14.18.9)
Leads to: step 5

(5) 4alpha-hydroxymethyl-5alpha-cholesta-8-en-3beta-ol+O2+NAD(P)H->4alpha-formyl-5alpha-cholesta-8-en-3beta-ol+H2O+NAD(P)+
Equation: 4alpha-hydroxymethyl-5alpha-cholesta-8-en-3beta-ol + O2 + NAD(P)H -> 4alpha-formyl-5alpha-cholesta-8-en-3beta-ol + H2O + NAD(P)+
Takes place in: cytosol
Catalysed by: JcCB0091711.10, C-4 methylsterol oxidase activity (EC 1.14.18.9)
Leads to: step 6

(6) 4alpha-formyl-5alpha-cholesta-8-en-3beta-ol+O2+NAD(P)H->4alpha-carboxy-5alpha-cholesta-8-en-3beta-ol+H2O+NAD(P)+
Equation: 4alpha-formyl-5alpha-cholesta-8-en-3beta-ol + O2 + NAD(P)H -> 4alpha-carboxy-5alpha-cholesta-8-en-3beta-ol + H2O + NAD(P)+
Takes place in: cytosol
Catalysed by: JcCB0091711.10, C-4 methylsterol oxidase activity (EC 1.14.18.9)

(7) Farnesyl-diphosphate farnesyltransferase
Equation: FAPP -> PPi + PSQPP
Takes place in: cytosol
Catalysed by: JcCA0030161.10, obsolete farnesyl-diphosphate farnesyltransferase activity (EC 2.5.1.21)
Where:
  FAPP = 2-trans,6-trans-farnesyl diphosphate(3-)
  PSQPP = presqualene diphosphate
Leads to: step 8

(8) presqualene diphosphate+NAD(P)H->squalene+NAD(P)++diphosphate
Equation: PSQPP + NAD(P)H -> SQNE + NAD(P)+ + PPi
Takes place in: cytosol
Catalysed by: JcCA0030161.10, obsolete farnesyl-diphosphate farnesyltransferase activity (EC 2.5.1.21)
Where:
  SQNE = squalene

(9) zymostenol->lathosterol
Equation: ZSOL -> lathosterol
Takes place in: cytosol
Catalysed by: JcCB0095581.10, cholestenol delta-isomerase activity (EC 5.3.3.5)
Where:
  ZSOL = zymosterol
  lathosterol = 5alpha-cholest-7-en-3beta-ol

Participating genes (3): JcCA0030161.10, JcCB0091711.10, JcCB0095581.10